# Lipid metabolism > glycerolipid biosynthesis > phosphatidylethanolamine > mitochondrial phosphatidylserine decarboxylation pathway > membrane juxtaposition-dependent route > MICOS complex > component DGS1

Organism: Carica papaya
Source: MapMan bin assignment (PLAZA 5.0)

Genes assigned to this bin (1):
- Cpa.g.sc34.205

Identifier: 5.2.4.3.2.1.3
Parent bin: Lipid metabolism > glycerolipid biosynthesis > phosphatidylethanolamine > mitochondrial phosphatidylserine decarboxylation pathway > membrane juxtaposition-dependent route > MICOS complex
